Nutrient uptake > nitrogen assimilation > systemic nitrogen signalling
Trochodendron aralioides, MapMan bin assignment (PLAZA 5.0)

Identifier: 25.1.1
Parent bin: Nutrient uptake > nitrogen assimilation
Child terms with annotated genes: Nutrient uptake > nitrogen assimilation > systemic nitrogen signalling > signalling polypeptide (CEP) (2); Nutrient uptake > nitrogen assimilation > systemic nitrogen signalling > CEP-receptor kinase (CEPR) (3); Nutrient uptake > nitrogen assimilation > systemic nitrogen signalling > signalling polypeptide (CEPD) (2)

Nutrient uptake > nitrogen assimilation > systemic nitrogen signalling > signalling polypeptide (CEP) (2):
TAR636G2777 TAR628G0228

Nutrient uptake > nitrogen assimilation > systemic nitrogen signalling > CEP-receptor kinase (CEPR) (3):
- TAR376G0485
- TAR628G0464
- TAR628G1096

Nutrient uptake > nitrogen assimilation > systemic nitrogen signalling > signalling polypeptide (CEPD) (2):
- TAR365G0237
- TAR636G3494
